A KEGG organism pathway
Organism: Cellulomonas wangsupingiae (Prokaryotes > Bacteria > Actinomycetota > Cellulomonas)
Derived from the reference map by orthology, which does not show that the pathway is active here.

Reactions
* Benzoyl phosphate => Benzoate. Benzoyl phosphate + H2O <=> Benzoate + Orthophosphate (R01421, EC 3.6.1.7). Catalysed by acylphosphatase: NP075_06500.
* Benzamide => Benzoate. Benzamide + H2O <=> Benzoate + Ammonia (R05590, EC 3.5.1.4). Catalysed by amidase: NP075_14450.

This pathway is Aminobenzoate degradation - Cellulomonas wangsupingiae.
KEGG pathway cwn00627
Class: Metabolism > Xenobiotics biodegradation and metabolism
